Organism: Ventosimonas gracilis. Proteins placed by automatic annotation (unreviewed entries).

Sub-pathway: glutathione from L-cysteine and L-glutamate
Step 1 of 2: glutamate--cysteine ligase (EC 6.3.2.2). Genes: gshA (AXE65_06720, A0A139SJW0)
  L-cysteine + L-glutamate + ATP = gamma-L-glutamyl-L-cysteine + ADP + phosphate + H(+) [RHEA:13285]
Step 2 of 2: glutathione synthase (EC 6.3.2.3). Genes: gshB (AXE65_07405, A0A139SI21)
  gamma-L-glutamyl-L-cysteine + glycine + ATP = glutathione + ADP + phosphate + H(+) [RHEA:13557]

Pathway: glutathione biosynthesis (sulfur metabolism) in Ventosimonas gracilis.
